# Viral life cycle - HIV-1 - Malurus melanocephalus (red-backed fairy wren)
KEGG pathway mmea03250
Organism: Malurus melanocephalus (red-backed fairy wren) (Eukaryotes > Animals > Birds > Passeriformes)
The steps and any description are KEGG's general ones. This genome's genes are matched to them by orthology.
Class: Genetic Information Processing > Information processing in viruses

Interactions and regulation (reference wiring, genes placed by orthology):
- Key: -> activation, -| inhibition, => induced expression, =| repressed expression, --- binding, -+- dissociation, ..> indirect effect, -/- lost interaction, ... state change.
- HGS --- TSG101
- PPIA --- TNPO3
- TNPO3 --- CPSF6/CPSF7
- CPSF6/CPSF7 --- TNPO3
- TNPO3 --- PPIA
- RAN --- XPO1
- AFF4 --- CDK9; CCNT2/CCNT1; ELL/130587807 [ELL]; MLLT1/MLLT3
- CDK9 phosphorylates NELFA/NELFB/NELFCD and SUPT4H1/SUPT5H

Genes:
- 130580033: C-C chemokine receptor type 1-like [K04180]
- 130580034: C-C chemokine receptor type 5-like [K04180]
- CXCR4 (130573817): C-X-C chemokine receptor type 4 [K04189]
- CD4 (130574787): T-cell surface glycoprotein CD4 [K06454]
- MAP1S (130586750): microtubule-associated protein 1S [K10429]
- MAP1B (130572229): microtubule-associated protein 1B [K10429]
- MAP1A (130585132): microtubule-associated protein 1A isoform X1 [K10429]
- FEZ1 (130586958): fasciculation and elongation protein zeta-1 [K25663]
- BICD1 (130582839): protein bicaudal D homolog 1 [K18739]
- BICD2 (130582892): protein bicaudal D homolog 2 isoform X1 [K18739]
- SAMHD1 (130579684): deoxynucleoside triphosphate triphosphohydrolase SAMHD1 isoform X1 [K22544; EC 3.1.5.-]
- PSIP1 (130581512): PC4 and SFRS1-interacting protein [K25057]
- PIN1 (130588074): peptidyl-prolyl cis-trans isomerase NIMA-interacting 1 [K09578; EC 5.2.1.8]
- SMARCB1 (130578029): SWI/SNF-related matrix-associated actin-dependent regulator of chromatin subfamily B member 1 [K11648]
- PPIA (130587120): peptidyl-prolyl cis-trans isomerase A [K03767; EC 5.2.1.8]
- CPSF6 (130580207): cleavage and polyadenylation specificity factor subunit 6 isoform X1 [K14398]
- CPSF7 (130580103): cleavage and polyadenylation specificity factor subunit 7 isoform X1 [K14398]
- TNPO3 (130587420): transportin-3 [K15436]
- 130578113: interferon-induced GTP-binding protein Mx-like [K14754]
- 130572258: E3 SUMO-protein ligase RanBP2-like isoform X1 [K12172; EC 2.3.2.-]
- NUP153 (130576085): nuclear pore complex protein Nup153 [K14296]
- CREBBP (130577217): CREB-binding protein isoform X1 [K04498; EC 2.3.1.48]
- EP300 (130587957): histone acetyltransferase p300 [K04498; EC 2.3.1.48]
- KAT2A (130581436): histone acetyltransferase KAT2A [K06062; EC 2.3.1.48]
- KAT2B (130582772): histone acetyltransferase KAT2B [K06062; EC 2.3.1.48]
- CDK9 (130578514): cyclin-dependent kinase 9 [K02211; EC 2.7.11.22, 2.7.11.23]
- CCNT2 (130573810): cyclin-T2 isoform X1 [K15188]
- CCNT1 (130584138): cyclin-T1 [K15188]
- AFF4 (130583410): AF4/FMR2 family member 4 [K15185]
- ELL (130586481): RNA polymerase II elongation factor ELL [K15183]
- 130587807: LOW QUALITY PROTEIN: RNA polymerase II elongation factor ELL2-like [K15183]
- MLLT1 (130585351): protein ENL isoform X1 [K15187]
- MLLT3 (130573235): protein AF-9 isoform X1 [K15187]
- NELFA (130578143): negative elongation factor A [K15179]
- NELFB (130580695): negative elongation factor B [K15180]
- NELFCD (130580539): negative elongation factor C/D [K15181]
- SUPT4H1 (130574615): transcription elongation factor SPT4 [K15171]
- SUPT5H (130586516): transcription elongation factor SPT5 isoform X1 [K15172]
- XPO1 (130583322): exportin-1 [K14290]
- RAN (130585790): GTP-binding nuclear protein Ran [K07936]
- FURIN (130575803): furin [K01349; EC 3.4.21.75]
- SERINC3 (130573468): serine incorporator 3 [K25661]
- SERINC5 (130572282): serine incorporator 5 [K25655]
- HGS (130582004): hepatocyte growth factor-regulated tyrosine kinase substrate isoform X1 [K12182]
- TSG101 (130575395): tumor susceptibility gene 101 protein isoform X1 [K12183]
- CHMP6 (130586008): charged multivesicular body protein 6 [K12195]
- CHMP4B (130581196): charged multivesicular body protein 4b [K12194]
- PDCD6IP (130579917): programmed cell death 6-interacting protein isoform X1 [K12200]
- VPS4B (130577636): vacuolar protein sorting-associated protein 4B isoform X1 [K12196]
- VPS4A (130584788): vacuolar protein sorting-associated protein 4A [K12196]
